ABC transporters - Owariibacterium komagatae
KEGG pathway oko02010
Organism: Owariibacterium komagatae (Prokaryotes > Bacteria > Clostridia > Owariibacterium)
The steps and any description are KEGG's general ones. This genome's genes are matched to them by orthology.
Only part of this genome's gene assignments is listed here.
Class: Environmental Information Processing > Membrane transport

Interactions and regulation (reference wiring, genes placed by orthology)
Orthophosphate is linked to the complex of pstA + pstC (relation type not given).
Lipopolysaccharide is linked to Ruko_25750 [wzm] (relation type not given).
Spermidine/Putrescine is linked to Ruko_34630 [potB] (relation type not given).
Putrescine is linked to Ruko_31360 [potI] (relation type not given).
L-Arginine/L-Lysine/L-Histidine is linked to the complex of Ruko_22460 [artQ] + Ruko_22470 [artR] (relation type not given).
Maltose/Maltodextrin is linked to ugpC (relation type not given).
Galactose oligosaccharide/Cyclomaltodextrin/Maltodextrin is linked to ugpC (relation type not given).
L-Valine/L-Leucine/L-Isoleucine is linked to Ruko_03660 [livK] (relation type not given).
Bacitracin is linked to Ruko_06960 [braE] (relation type not given).
Melibiose/Raffinose/Isomaltotriose is linked to the complex of ugpC + Ruko_13870 [msmF] (relation type not given).
Mannitol/D-Sorbitol is linked to ugpC (relation type not given).
Sucrose/Maltose/alpha,alpha-Trehalose is linked to ugpC (relation type not given).
Oligopeptide is linked to the complex of Ruko_23670 [oppF] + Ruko_20460 [oppD] (relation type not given).
Nickel(2+) is linked to nikE (relation type not given).
Cellobiose is linked to ugpC (relation type not given).
alpha-1,5-L-Arabinobiose/alpha-1,5-L-Arabinotriose/alpha-1,5-L-Arabinotetraose is linked to ugpC (relation type not given).
Chitobiose is linked to ugpC (relation type not given).
Fe(III)dicitrate is linked to fecE (relation type not given).
D-Glucose/D-Mannose is linked to ugpC (relation type not given).
Adenosine/Inosine/Uridine is linked to the complex of Ruko_33180 [bmpA] + Ruko_22290 [nupB] (relation type not given).
Methyl beta-D-galactoside is linked to the complex of mglA + mglC + mglB_1/mglB_2 (relation type not given).
AI-2/D-Ribose/D-Xylose is linked to Ruko_15470 [rbsB]/Ruko_24130 [rbsB] (relation type not given).
Cobalt ion is linked to the complex of cbiQ + Ruko_30560 [cbiO] + Ruko_30540 [cbiN] (relation type not given).
Nickel is linked to the complex of cbiQ + Ruko_30560 [cbiO] (relation type not given).
D-Allose is linked to the complex of alsA + alsB (relation type not given).
Biotin is linked to Ruko_14550 [ecfT]/Ruko_27030 [ecfT] (relation type not given).

Genes
Ruko_03660: ABC transporter substrate-binding protein [K01999]
Ruko_30560: hypothetical protein [K02006]
cbiQ (Ruko_30550): cobalt/nickel transport system permease protein [K02008]
Ruko_30540: hypothetical protein [K02009]
pstC (Ruko_06840): phosphate transport system permease protein [K02037]
pstA (Ruko_06850): phosphate transport system permease protein [K02038]
rbsD_1 (Ruko_15430): D-ribose pyranase [K06726; EC 5.4.99.62]
rbsD_2 (Ruko_15440): D-ribose pyranase [K06726; EC 5.4.99.62]
Ruko_33180: BMP family ABC transporter substrate-binding protein [K07335]
Ruko_25750: ABC transporter permease [K09690]
ftsX (Ruko_16540): cell division transport system permease protein [K09811]
ftsE (Ruko_16550): cell division transport system ATP-binding protein [K09812]
ugpC (Ruko_28050): multiple sugar transport system ATP-binding protein [K10112; EC 7.5.2.-]
Ruko_13870: sugar ABC transporter permease [K10118]
Ruko_15470: ABC transporter substrate-binding protein [K10439]
Ruko_24130: hypothetical protein [K10439]
mglB_1 (Ruko_34510): methyl-galactoside transport system substrate-binding protein [K10540]
mglB_2 (Ruko_34570): methyl-galactoside transport system substrate-binding protein [K10540]
mglC (Ruko_34550): methyl-galactoside transport system permease protein [K10541]
mglA (Ruko_34560): methyl-galactoside transport system ATP-binding protein [K10542; EC 7.5.2.11]
alsB (Ruko_30400): D-allose transport system substrate-binding protein [K10549]
alsA (Ruko_30390): D-allose transport system ATP-binding protein [K10551; EC 7.5.2.8]
Ruko_23670: dipeptide ABC transporter ATP-binding protein [K10823]
nikE (Ruko_27110): nickel transport system ATP-binding protein [K10824; EC 7.2.2.11]
Ruko_34630: ABC transporter permease [K11071]
Ruko_31360: hypothetical protein [K11074]
Ruko_27160: ABC transporter ATP-binding protein [K14698; EC 7.-.-.-]
Ruko_27170: ABC transporter ATP-binding protein [K14699; EC 7.-.-.-]
Ruko_20460: ABC transporter ATP-binding protein [K15583]
Ruko_14550: energy-coupling factor transporter transmembrane component T [K16785]
Ruko_27030: energy-coupling factor transporter transmembrane component T [K16785]
Ruko_22460: amino acid ABC transporter permease [K17077]
Ruko_06960: FtsX-like permease family protein [K19084]
Ruko_22470: amino acid ABC transporter ATP-binding protein [K23060; EC 7.4.2.1]
fecE (Ruko_30770): ferric citrate transport system ATP-binding protein [K23184; EC 7.2.2.18]
Ruko_22290: ABC transporter permease [K23535]
